Glycerol degradation via glycerol kinase pathway in Metschnikowia pulcherrima

Class: Polyol metabolism. Proteins placed by automatic annotation (unreviewed entries).

Other members. Genes: HF325_000722 (A0A8H7LF29)
